IAA biosynthesis VI (via indole-3-acetamide)

Organism: Ficus carica
Source: Plant Reactome R-FCR-1119388; GO: obsolete indoleacetic acid biosynthetic process via tryptophan (GO:0009848)

Inferred computationally, by protein orthology, from the curated rice pathway; names of forms and residue numbers follow that pathway's proteins.

Parent pathway: Hormone signaling, transport, and metabolism

Steps:

Step 1: indole acetamide hydrolase/amidase
Equation: indole-3-acetamide + H2O => IAA + NH3
Compartment: cytosol
Catalysed by: Homologues of amidase family protein (LOC_OS04G02754.1), amidase activity (EC 3.5.1.4)
Where:
  IAA = indole-3-acetic acid
  Homologues of amidase family protein (LOC_OS04G02754.1) = any of FCD_00021563, FCD_00021567

Genes (2): FCD_00021563, FCD_00021567